A KEGG organism pathway
Organism: Ursus maritimus (polar bear) (Eukaryotes > Animals > Mammals > Carnivora)
Projected from a reference pathway through KEGG orthologs, so not all of it need apply to this organism.

[Reaction sequence 1]
Step 1: (6Z,9Z,12Z,15Z,18Z,21Z)-Tetracosahexaenoyl-CoA => (2E,6Z,9Z,12Z,15Z,18Z,21Z)-Tetracosaheptaenoyl-CoA. (6Z,9Z,12Z,15Z,18Z,21Z)-Tetracosahexaenoyl-CoA + Oxygen <=> (2E,6Z,9Z,12Z,15Z,18Z,21Z)-Tetracosaheptaenoyl-CoA + Hydrogen peroxide (R07934, EC 1.3.3.6). Catalysed by acyl-CoA oxidase: ACOX1 (103665753), ACOX3 (103676728).
Step 2: (2E,6Z,9Z,12Z,15Z,18Z,21Z)-Tetracosaheptaenoyl-CoA => (3R,6Z,9Z,12Z,15Z,18Z,21Z)-3-Hydroxytetracosahexaenoyl-CoA. (3R,6Z,9Z,12Z,15Z,18Z,21Z)-3-Hydroxytetracosahexaenoyl-CoA <=> (2E,6Z,9Z,12Z,15Z,18Z,21Z)-Tetracosaheptaenoyl-CoA + H2O (R07935, EC 4.2.1.119). Catalysed by (3R)-3-hydroxyacyl-CoA dehydrogenase / 3a,7a,12a-trihydroxy-5b-cholest-24-enoyl-CoA hydratase / enoyl-CoA hydratase 2: HSD17B4 (103670554).
Step 3: (3R,6Z,9Z,12Z,15Z,18Z,21Z)-3-Hydroxytetracosahexaenoyl-CoA => (6Z,9Z,12Z,15Z,18Z,21Z)-3-Oxotetracosahexaenoyl-CoA. (3R,6Z,9Z,12Z,15Z,18Z,21Z)-3-Hydroxytetracosahexaenoyl-CoA + NAD+ <=> (6Z,9Z,12Z,15Z,18Z,21Z)-3-Oxotetracosahexaenoyl-CoA + NADH + H+ (R07936, EC 1.1.1.-). Catalysed by (3R)-3-hydroxyacyl-CoA dehydrogenase / 3a,7a,12a-trihydroxy-5b-cholest-24-enoyl-CoA hydratase / enoyl-CoA hydratase 2: HSD17B4.
Step 4: (6Z,9Z,12Z,15Z,18Z,21Z)-3-Oxotetracosahexaenoyl-CoA => (4Z,7Z,10Z,13Z,16Z,19Z)-Docosahexaenoyl-CoA. (4Z,7Z,10Z,13Z,16Z,19Z)-Docosahexaenoyl-CoA + Acetyl-CoA <=> CoA + (6Z,9Z,12Z,15Z,18Z,21Z)-3-Oxotetracosahexaenoyl-CoA (R07937, EC 2.3.1.16, 2.3.1.176). Catalysed by acetyl-CoA acyltransferase 1: ACAA1 (103682196); sterol carrier protein 2: SCP2 (103670702).
Step 5: New starting compound: (6Z,9Z,12Z,15Z,18Z)-Tetracosapentaenoyl-CoA => (2E,6Z,9Z,12Z,15Z,18Z)-Tetracosahexaenoyl-CoA. (6Z,9Z,12Z,15Z,18Z)-Tetracosapentaenoyl-CoA + Oxygen <=> (2E,6Z,9Z,12Z,15Z,18Z)-Tetracosahexaenoyl-CoA + Hydrogen peroxide (R07950, EC 1.3.3.6). Catalysed by acyl-CoA oxidase: ACOX1, ACOX3.
Step 6: (2E,6Z,9Z,12Z,15Z,18Z)-Tetracosahexaenoyl-CoA => (3R,6Z,9Z,12Z,15Z,18Z)-3-Hydroxytetracosapentaenoyl-CoA. (3R,6Z,9Z,12Z,15Z,18Z)-3-Hydroxytetracosapentaenoyl-CoA <=> (2E,6Z,9Z,12Z,15Z,18Z)-Tetracosahexaenoyl-CoA + H2O (R07951, EC 4.2.1.119). Catalysed by (3R)-3-hydroxyacyl-CoA dehydrogenase / 3a,7a,12a-trihydroxy-5b-cholest-24-enoyl-CoA hydratase / enoyl-CoA hydratase 2: HSD17B4.
Step 7: (3R,6Z,9Z,12Z,15Z,18Z)-3-Hydroxytetracosapentaenoyl-CoA => (6Z,9Z,12Z,15Z,18Z)-3-Oxotetracosapentaenoyl-CoA. (3R,6Z,9Z,12Z,15Z,18Z)-3-Hydroxytetracosapentaenoyl-CoA + NAD+ <=> (6Z,9Z,12Z,15Z,18Z)-3-Oxotetracosapentaenoyl-CoA + NADH + H+ (R07952, EC 1.1.1.-). Catalysed by (3R)-3-hydroxyacyl-CoA dehydrogenase / 3a,7a,12a-trihydroxy-5b-cholest-24-enoyl-CoA hydratase / enoyl-CoA hydratase 2: HSD17B4.
Step 8: (6Z,9Z,12Z,15Z,18Z)-3-Oxotetracosapentaenoyl-CoA => (4Z,7Z,10Z,13Z,16Z)-Docosapentaenoyl-CoA. (4Z,7Z,10Z,13Z,16Z)-Docosapentaenoyl-CoA + Acetyl-CoA <=> CoA + (6Z,9Z,12Z,15Z,18Z)-3-Oxotetracosapentaenoyl-CoA (R07953, EC 2.3.1.16, 2.3.1.176). Catalysed by acetyl-CoA acyltransferase 1: ACAA1; sterol carrier protein 2: SCP2.

[Further reactions]
  (4Z,7Z,10Z,13Z,16Z,19Z)-Docosahexaenoyl-CoA => (4Z,7Z,10Z,13Z,16Z,19Z)-Docosahexaenoic acid. (4Z,7Z,10Z,13Z,16Z,19Z)-Docosahexaenoyl-CoA + H2O <=> CoA + (4Z,7Z,10Z,13Z,16Z,19Z)-Docosahexaenoic acid (R08180, EC 3.1.2.2). Catalysed by acyl-coenzyme A thioesterase 1/2/4: 103674204, 103674212.
  Palmitoyl-CoA => Hexadecanoic acid. Palmitoyl-CoA + H2O <=> CoA + Hexadecanoic acid (R01274, EC 3.1.2.2). Catalysed by acyl-coenzyme A thioesterase 1/2/4: 103674204, 103674212; acyl-coenzyme A thioesterase 7: ACOT7 (103666697).
  Palmitoyl-CoA => 3-Oxostearoyl-CoA + CO2 + CoA. Malonyl-CoA + Palmitoyl-CoA <=> 3-Oxostearoyl-CoA + CoA + CO2 (R07758, EC 2.3.1.199). Catalysed by elongation of very long chain fatty acids protein 6: ELOVL6 (103661747).
  3-Oxostearoyl-CoA + NADPH + H+ => NADP+ + 3-Hydroxyoctadecanoyl-CoA. 3-Oxostearoyl-CoA + NADPH + H+ <=> 3-Hydroxyoctadecanoyl-CoA + NADP+ (R07759, EC 1.1.1.330). Catalysed by 17beta-estradiol 17-dehydrogenase / very-long-chain 3-oxoacyl-CoA reductase: HSD17B12 (103672348).
  3-Hydroxyoctadecanoyl-CoA => (2E)-Octadecenoyl-CoA. 3-Hydroxyoctadecanoyl-CoA <=> (2E)-Octadecenoyl-CoA + H2O (R07760, EC 4.2.1.134). Catalysed by very-long-chain (3R)-3-hydroxyacyl-CoA dehydratase: HACD4 (103662151), HACD1 (103664207), HACD2 (103678825), HACD3 (103679073).
  NADPH + H+ + (2E)-Octadecenoyl-CoA => Stearoyl-CoA. (2E)-Octadecenoyl-CoA + NADPH + H+ <=> Stearoyl-CoA + NADP+ (R07761, EC 1.3.1.93). Catalysed by very-long-chain enoyl-CoA reductase: TECR (103682180).
  Stearoyl-CoA => Oleoyl-CoA. Stearoyl-CoA + 2 Ferrocytochrome b5 + Oxygen + 2 H+ <=> Oleoyl-CoA + 2 Ferricytochrome b5 + 2 H2O (R02222, EC 1.14.19.1). Catalysed by stearoyl-CoA desaturase (Delta-9 desaturase): SCD5 (103665419), SCD (103677054).
  Oleoyl-CoA => (9Z)-Octadecenoic acid. Oleoyl-CoA + H2O <=> CoA + (9Z)-Octadecenoic acid (R08176, EC 3.1.2.2). Catalysed by acyl-coenzyme A thioesterase 1/2/4: 103674204, 103674212; acyl-coenzyme A thioesterase 7: ACOT7.
  Linoleoyl-CoA => gamma-Linolenoyl-CoA. Linoleoyl-CoA + 2 Ferrocytochrome b5 + Oxygen + 2 H+ <=> gamma-Linolenoyl-CoA + 2 Ferricytochrome b5 + 2 H2O (R03814, EC 1.14.19.3). Catalysed by acyl-CoA 6-desaturase (Delta-6 desaturase): 103678231.
  gamma-Linolenoyl-CoA => (6Z,9Z,12Z)-Octadecatrienoic acid. gamma-Linolenoyl-CoA + H2O <=> CoA + (6Z,9Z,12Z)-Octadecatrienoic acid (R08181, EC 3.1.2.2). Catalysed by acyl-coenzyme A thioesterase 1/2/4: 103674204, 103674212; acyl-coenzyme A thioesterase 7: ACOT7.
  Linoleoyl-CoA => Linoleate. Linoleoyl-CoA + H2O <=> CoA + Linoleate (R08177, EC 3.1.2.2). Catalysed by acyl-coenzyme A thioesterase 1/2/4: 103674204, 103674212; acyl-coenzyme A thioesterase 7: ACOT7.
  (9Z,12Z,15Z)-Octadecatrienoyl-CoA => (6Z,9Z,12Z,15Z)-Octadecatetraenoyl-CoA. (9Z,12Z,15Z)-Octadecatrienoyl-CoA + 2 Ferrocytochrome b5 + Oxygen + 2 H+ <=> (6Z,9Z,12Z,15Z)-Octadecatetraenoyl-CoA + 2 Ferricytochrome b5 + 2 H2O (R07933, EC 1.14.19.3). Catalysed by acyl-CoA 6-desaturase (Delta-6 desaturase): 103678231.
  (9Z,12Z,15Z)-Octadecatrienoyl-CoA => (9Z,12Z,15Z)-Octadecatrienoic acid. (9Z,12Z,15Z)-Octadecatrienoyl-CoA + H2O <=> CoA + (9Z,12Z,15Z)-Octadecatrienoic acid (R08178, EC 3.1.2.2). Catalysed by acyl-coenzyme A thioesterase 1/2/4: 103674204, 103674212; acyl-coenzyme A thioesterase 7: ACOT7.
  Oleoyl-CoA => (6Z,9Z)-Octadecadienoyl-CoA. Oleoyl-CoA + 2 Ferrocytochrome b5 + Oxygen + 2 H+ <=> (6Z,9Z)-Octadecadienoyl-CoA + 2 Ferricytochrome b5 + 2 H2O (R12167, EC 1.14.19.3). Catalysed by acyl-CoA 6-desaturase (Delta-6 desaturase): 103678231.
  Stearoyl-CoA => Octadecanoic acid. Stearoyl-CoA + H2O <=> CoA + Octadecanoic acid (R08174, EC 3.1.2.2). Catalysed by acyl-coenzyme A thioesterase 1/2/4: 103674204, 103674212; acyl-coenzyme A thioesterase 7: ACOT7.
  Eicosanoyl-CoA => Icosanoic acid. Eicosanoyl-CoA + H2O <=> CoA + Icosanoic acid (R08175, EC 3.1.2.2). Catalysed by acyl-coenzyme A thioesterase 1/2/4: 103674204, 103674212.
  (9Z,12Z,15Z,18Z,21Z)-Tetracosapentaenoyl-CoA => (6Z,9Z,12Z,15Z,18Z,21Z)-Tetracosahexaenoyl-CoA. (9Z,12Z,15Z,18Z,21Z)-Tetracosapentaenoyl-CoA + 2 Ferrocytochrome b5 + Oxygen + 2 H+ <=> (6Z,9Z,12Z,15Z,18Z,21Z)-Tetracosahexaenoyl-CoA + 2 Ferricytochrome b5 + 2 H2O (R11110, EC 1.14.19.3). Catalysed by acyl-CoA 6-desaturase (Delta-6 desaturase): 103678231.
  (9Z,12Z,15Z,18Z)-Tetracosatetraenoyl-CoA => (6Z,9Z,12Z,15Z,18Z)-Tetracosapentaenoyl-CoA. (9Z,12Z,15Z,18Z)-Tetracosatetraenoyl-CoA + 2 Ferrocytochrome b5 + Oxygen + 2 H+ <=> (6Z,9Z,12Z,15Z,18Z)-Tetracosapentaenoyl-CoA + 2 Ferricytochrome b5 + 2 H2O (R11111, EC 1.14.19.3). Catalysed by acyl-CoA 6-desaturase (Delta-6 desaturase): 103678231.
  Icosenoyl-CoA => (8Z,11Z)-Icosadienoyl-CoA. Icosenoyl-CoA + 2 Ferrocytochrome b5 + Oxygen + 2 H+ <=> (8Z,11Z)-Icosadienoyl-CoA + 2 Ferricytochrome b5 + 2 H2O (R12168, EC 1.14.19.3). Catalysed by acyl-CoA 6-desaturase (Delta-6 desaturase): 103678231.
  (8Z,11Z)-Icosadienoyl-CoA => (5Z,8Z,11Z)-Icosatrienoyl-CoA. (8Z,11Z)-Icosadienoyl-CoA + 2 Ferrocytochrome b5 + Oxygen + 2 H+ <=> (5Z,8Z,11Z)-Icosatrienoyl-CoA + 2 Ferricytochrome b5 + 2 H2O (R12169, EC 1.14.19.44). Catalysed by acyl-CoA (8-3)-desaturase (Delta-5 desaturase): FADS1 (103678230).
  (11Z,14Z,17Z)-Icosatrienoyl-CoA => (8Z,11Z,14Z,17Z)-Icosatetraenoyl-CoA. (11Z,14Z,17Z)-Icosatrienoyl-CoA + 2 Ferrocytochrome b5 + Oxygen + 2 H+ <=> (8Z,11Z,14Z,17Z)-Icosatetraenoyl-CoA + 2 Ferricytochrome b5 + 2 H2O (R12170, EC 1.14.19.3). Catalysed by acyl-CoA 6-desaturase (Delta-6 desaturase): 103678231.
  (8Z,11Z,14Z,17Z)-Icosatetraenoyl-CoA => (5Z,8Z,11Z,14Z,17Z)-Icosapentaenoyl-CoA. (8Z,11Z,14Z,17Z)-Icosatetraenoyl-CoA + 2 Ferrocytochrome b5 + Oxygen + 2 H+ <=> (5Z,8Z,11Z,14Z,17Z)-Icosapentaenoyl-CoA + 2 Ferricytochrome b5 + 2 H2O (R11060, EC 1.14.19.44). Catalysed by acyl-CoA (8-3)-desaturase (Delta-5 desaturase): FADS1.
  (5Z,8Z,11Z,14Z,17Z)-Icosapentaenoyl-CoA => (5Z,8Z,11Z,14Z,17Z)-Icosapentaenoic acid. (5Z,8Z,11Z,14Z,17Z)-Icosapentaenoyl-CoA + H2O <=> CoA + (5Z,8Z,11Z,14Z,17Z)-Icosapentaenoic acid (R08179, EC 3.1.2.2). Catalysed by acyl-coenzyme A thioesterase 1/2/4: 103674204, 103674212.
  (11Z,14Z)-Icosadienoyl-CoA => 8,11,14-Eicosatrienoyl-CoA. (11Z,14Z)-Icosadienoyl-CoA + 2 Ferrocytochrome b5 + Oxygen + 2 H+ <=> 8,11,14-Eicosatrienoyl-CoA + 2 Ferricytochrome b5 + 2 H2O (R12171, EC 1.14.19.3). Catalysed by acyl-CoA 6-desaturase (Delta-6 desaturase): 103678231.
  8,11,14-Eicosatrienoyl-CoA => Dihomo-gamma-linolenate. 8,11,14-Eicosatrienoyl-CoA + H2O <=> CoA + Dihomo-gamma-linolenate (R08182, EC 3.1.2.2). Catalysed by acyl-coenzyme A thioesterase 1/2/4: 103674204, 103674212.
  8,11,14-Eicosatrienoyl-CoA => Arachidonyl-CoA. 8,11,14-Eicosatrienoyl-CoA + 2 Ferrocytochrome b5 + Oxygen + 2 H+ <=> Arachidonyl-CoA + 2 Ferricytochrome b5 + 2 H2O (R11059, EC 1.14.19.44). Catalysed by acyl-CoA (8-3)-desaturase (Delta-5 desaturase): FADS1.
  Arachidonyl-CoA => Arachidonate. Arachidonyl-CoA + H2O <=> CoA + Arachidonate (R08183, EC 3.1.2.2). Catalysed by acyl-coenzyme A thioesterase 1/2/4: 103674204, 103674212.
  Palmitoyl-CoA => Sapienoyl-CoA. Palmitoyl-CoA + 2 Ferrocytochrome b5 + Oxygen + 2 H+ <=> Sapienoyl-CoA + 2 Ferricytochrome b5 + 2 H2O (R12172, EC 1.14.19.3). Catalysed by acyl-CoA 6-desaturase (Delta-6 desaturase): 103678231.
  Palmitoyl-CoA => Palmitoleoyl-CoA. Palmitoyl-CoA + 2 Ferrocytochrome b5 + Oxygen + 2 H+ <=> Palmitoleoyl-CoA + 2 Ferricytochrome b5 + 2 H2O (R12173, EC 1.14.19.1). Catalysed by stearoyl-CoA desaturase (Delta-9 desaturase): SCD5, SCD.

[Other genes on the map]
  103678524: LOW QUALITY PROTEIN: bile acid-CoA:amino acid N-acyltransferase-like [K00659; EC 2.3.1.65, 3.1.2.27, 3.1.2.2]
  BAAT (103678630): bile acid-CoA:amino acid N-acyltransferase [K00659; EC 2.3.1.65, 3.1.2.27, 3.1.2.2]
  ELOVL2 (103664917): elongation of very long chain fatty acids protein 2 [K10205; EC 2.3.1.199]
  ELOVL5 (103663993): elongation of very long chain fatty acids protein 5 [K10244; EC 2.3.1.199]
  ELOVL1 (103670810): elongation of very long chain fatty acids protein 1 [K10247; EC 2.3.1.199]
  ELOVL3 (103680399): elongation of very long chain fatty acids protein 3 [K10248; EC 2.3.1.199]
  ELOVL4 (103657419): elongation of very long chain fatty acids protein 4 [K10249; EC 2.3.1.199]
  ELOVL7 (103663654): elongation of very long chain fatty acids protein 7 [K10250; EC 2.3.1.199]

This pathway is Biosynthesis of unsaturated fatty acids - Ursus maritimus (polar bear).
KEGG pathway umr01040
Class: Metabolism > Lipid metabolism

[Modules complete in this genome]
  Fatty acid elongation in endoplasmic reticulum (M00415)
  beta-Oxidation, peroxisome, VLCFA (M00861)
